Pathway: Caffeine metabolism - Amphiura filiformis
KEGG pathway afil00232
Organism: Amphiura filiformis (Eukaryotes > Animals > other Deuterostomes > Echinoderms)
The steps and any description are KEGG's general ones. This genome's genes are matched to them by orthology.
Only part of this genome's gene assignments is listed here.
Class: Metabolism > Biosynthesis of other secondary metabolites

Reactions
1-Methylxanthine => 1-Methyluric acid. 1-Methylxanthine + H2O + Oxygen <=> 1-Methyluric acid + Hydrogen peroxide (R07942, EC 1.17.3.2). Catalysed by xanthine dehydrogenase/oxidase: 140149659, 140150098, 140167845, 140168668.
1,3,7-Trimethyluric acid => 3,6,8-Trimethylallantoin. 1,3,7-Trimethyluric acid + Oxygen + 2 H2O <=> 3,6,8-Trimethylallantoin + CO2 + Hydrogen peroxide (R07981, EC 1.7.3.3). Catalysed by urate oxidase: 140166567.
1,7-Dimethylxanthine => 1,7-Dimethyluric acid. 1,7-Dimethylxanthine + Oxygen + H2O <=> 1,7-Dimethyluric acid + Hydrogen peroxide (R07977, EC 1.17.3.2). Catalysed by xanthine dehydrogenase/oxidase: 140149659, 140150098, 140167845, 140168668.
Theobromine => 3,7-Dimethyluric acid. Theobromine + H2O + Oxygen <=> 3,7-Dimethyluric acid + Hydrogen peroxide (R07978, EC 1.17.3.2). Catalysed by xanthine dehydrogenase/oxidase: 140149659, 140150098, 140167845, 140168668.
7-Methylxanthine => 7-Methyluric acid. 7-Methylxanthine + Oxygen + H2O <=> 7-Methyluric acid + Hydrogen peroxide (R07979, EC 1.17.3.2). Catalysed by xanthine dehydrogenase/oxidase: 140149659, 140150098, 140167845, 140168668.
